Wybutosine-tRNA(Phe) biosynthesis in Cercocebus atys

Class: tRNA modification. Proteins placed by automatic annotation (unreviewed entries).

Member: tRNA 4-demethylwyosine synthase (AdoMet-dependent) (EC 4.1.3.44). Genes: ENSCATG00000043677.1 (A0A2K5NXI5)
  N(1)-methylguanosine(37) in tRNA(Phe) + pyruvate + S-adenosyl-L-methionine = 4-demethylwyosine(37) in tRNA(Phe) + 5'-deoxyadenosine + L-methionine + CO2 + H2O [RHEA:36347]
Member: tRNA(Phe) 7-[(3-amino-3-carboxypropyl)-4-demethylwyosine(37)-N(4)]-methyltransferase (EC 2.1.1.282). Genes: ENSCATG00000044397.1 (A0A2K5P1Y7)
  4-demethyl-7-[(3S)-3-amino-3-carboxypropyl]wyosine(37) in tRNA(Phe) + S-adenosyl-L-methionine = 7-[(3S)-3-amino-3-carboxypropyl]wyosine(37) in tRNA(Phe) + S-adenosyl-L-homocysteine + H(+) [RHEA:36635]
